# Methane metabolism - Providencia manganoxydans
KEGG pathway pmag00680
Organism: Providencia manganoxydans (Prokaryotes > Bacteria > Enterobacteria > Providencia)
Projected from a reference pathway through KEGG orthologs, so not all of it need apply to this organism.
Only part of this genome's gene assignments is listed here.
Class: Metabolism > Energy metabolism

Methane is metabolized principally by methanotrophs and methanogens in the global carbon cycle. Methanotrophs consume methane as the only source of carbon, while methanogens produce methane as a metabolic byproduct. Methylotrophs, which are microorganisms that can obtain energy for growth by oxidizing one-carbon compounds, such as methanol and methane, are situated between methanotrophs and methanogens. Methanogens can obtain energy for growth by converting a limited number of substrates to methane under anaerobic conditions. Three types of methanogenic pathways are known: CO2 to methane, methanol to methane, and acetate to methane. Methanogens use 2-mercaptoethanesulfonate (CoM; coenzyme M) as the terminal methyl carrier in methanogenesis and have four enzymes for CoM biosynthesis. Coenzyme B-Coenzyme M heterodisulfide reductase (Hdr), requiring for the final reaction steps of methanogenic pathway, is divided into two types: cytoplasmic HdrABC in most methanogens and membrane-bound HdrED in Methanosarcina species. In methanotrophs and methyltrophs methane is oxidized to form formaldehyde, which is at the diverging point for further oxidation to CO2 for energy source and assimilation for biosynthesis. There are three pathways that convert formaldehyde to C2 or C3 compounds: serine pathway, ribulose monophosphate pathway, and xylulose monophosphate pathway. The first two pathways are found in prokaryotes and the third is found in yeast. As a special case of methylotrophs, various amines can be used as carbon sources in trimethylamine metabolism.

## Serine biosynthesis, glycerate-3P => serine (module M00020, partly present)
(1) 3-Phospho-D-glycerate => 3-Phosphonooxypyruvate. Reaction R01513.
(2) 3-Phosphonooxypyruvate => O-Phospho-L-serine. O-Phospho-L-serine + 2-Oxoglutarate <=> 3-Phosphonooxypyruvate + L-Glutamate (R04173, EC 2.6.1.52). Catalysed by phosphoserine aminotransferase: serC (JI723_13750).
(3) O-Phospho-L-serine => L-Serine. O-Phospho-L-serine + H2O <=> L-Serine + Orthophosphate (R00582, EC 3.1.3.3). Catalysed by phosphoserine phosphatase: serB (JI723_03455).

## Formaldehyde assimilation, xylulose monophosphate pathway (module M00344, partly present)
(1) Formaldehyde => Glycerone. Reaction R01440.
(2) Glycerone => Glycerone phosphate. Reaction R01011.
(3) Glycerone phosphate <=> D-Fructose 1,6-bisphosphate. D-Fructose 1,6-bisphosphate <=> Glycerone phosphate + D-Glyceraldehyde 3-phosphate (R01068, EC 4.1.2.13). Catalysed by fructose-bisphosphate aldolase, class II: fbaA (JI723_04225); fructose-bisphosphate aldolase, class I: fbaB (JI723_09115).
(4) D-Fructose 1,6-bisphosphate => D-Fructose 6-phosphate. D-Fructose 1,6-bisphosphate + H2O <=> D-Fructose 6-phosphate + Orthophosphate (R00762, EC 3.1.3.11). Catalysed by fructose-1,6-bisphosphatase II: glpX (JI723_12420); fructose-1,6-bisphosphatase I: fbp (JI723_18240).

## Further reactions
- 2-Phospho-D-glycerate <=> Phosphoenolpyruvate. 2-Phospho-D-glycerate <=> Phosphoenolpyruvate + H2O (R00658, EC 4.2.1.11). Catalysed by enolase 1/2/3: eno (JI723_05520).
- Phosphoenolpyruvate => Oxaloacetate. Orthophosphate + Oxaloacetate <=> H2O + Phosphoenolpyruvate + CO2 (R00345, EC 4.1.1.31). Catalysed by phosphoenolpyruvate carboxylase: ppc (JI723_19200).
- Oxaloacetate => (S)-Malate. (S)-Malate + NAD+ <=> Oxaloacetate + NADH + H+ (R00342, EC 1.1.1.37). Catalysed by malate dehydrogenase: mdh (JI723_18225).
- Acetate <=> Acetyl phosphate. ATP + Acetate <=> ADP + Acetyl phosphate (R00315, EC 2.7.2.1). Catalysed by acetate kinase: ackA (JI723_08010).
- Acetyl phosphate <=> Acetyl-CoA. Acetyl-CoA + Orthophosphate <=> CoA + Acetyl phosphate (R00230, EC 2.3.1.8). Catalysed by phosphate acetyltransferase: pta (JI723_08005).
- Acetate <=> Acetyl-CoA. ATP + Acetate + CoA <=> AMP + Diphosphate + Acetyl-CoA (R00235, EC 6.2.1.1). Catalysed by acetyl-CoA synthetase: acs (JI723_00340).
- (2R)-3-Sulfolactate => 3-Sulfopyruvate. (2R)-3-Sulfolactate + NAD+ <=> 3-Sulfopyruvate + NADH + H+ (R07136, EC 1.1.1.37). Catalysed by malate dehydrogenase: mdh.
- D-Fructose 6-phosphate => D-Fructose 1,6-bisphosphate. ATP + D-Fructose 6-phosphate <=> ADP + D-Fructose 1,6-bisphosphate (R00756, EC 2.7.1.11). Catalysed by 6-phosphofructokinase 1: pfkA (JI723_19330).
- 2-Phospho-D-glycerate <=> 3-Phospho-D-glycerate (R01518, EC 5.4.2.11). Catalysed by 2,3-bisphosphoglycerate-dependent phosphoglycerate mutase: gpmA (JI723_15010); 2,3-bisphosphoglycerate-dependent phosphoglycerate mutase: gpmB (JI723_03520).
- Formate => CO2. Formate + NAD+ <=> H+ + CO2 + NADH (R00519, EC 1.17.1.9). Catalysed by formate dehydrogenase major subunit: fdnG (JI723_19790); formate dehydrogenase iron-sulfur subunit: fdxH (JI723_19785); formate dehydrogenase subunit gamma: fdoI (JI723_19780).
- Pyruvate => Phosphoenolpyruvate. ATP + Pyruvate + H2O <=> AMP + Phosphoenolpyruvate + Orthophosphate (R00199, EC 2.7.9.2). Catalysed by pyruvate, water dikinase: ppsA (JI723_11755).
- S-Formylglutathione => Formate. S-Formylglutathione + H2O <=> Formate + Glutathione (R00527, EC 3.1.2.12). Catalysed by S-formylglutathione hydrolase: fghA (JI723_10380).
